fatty acid beta-oxidation I in Penicillium oxalicum
Subsystem of Poxalicum (Penicillium-GEMs), a genome-scale metabolic model of Penicillium oxalicum. It holds 4 reactions and 6 genes.
The model file names no subsystems; reactions are grouped by the subsystem or pathway that their identifiers have in BiGG, VMH, KEGG or MetaCyc, so a group may be only a fragment of its pathway.

1. probable enoyl-CoA hydratase/isomerase
   a cis-3-enoyl-CoA => a trans-2-enoyl-CoA
   Genes: 3542

2. no name ENZRXN66-687
   a long-chain 2,3,4-saturated fatty acyl CoA + an oxidized electron-transfer flavoprotein + H+ (PROTON_CCO-CYTOSOL) <=> a long-chain trans-2,3-dehydroacyl-CoA + a reduced electron-transfer flavoprotein
   Genes: 8756

3. no name ENZRXN-20455
   a short-chain 2,3,4-saturated fatty acyl CoA + H+ (PROTON_CCO-CYTOSOL) + an oxidized electron-transfer flavoprotein <=> a reduced electron-transfer flavoprotein + a short-chain trans-2,3-dehydroacyl-CoA
   Genes: 4240 or 5545 or 7765 or 9309

4. no name ENZRXN-20452
   a medium-chain 2,3,4-saturated fatty acyl CoA + an oxidized electron-transfer flavoprotein + H+ (PROTON_CCO-CYTOSOL) <=> a reduced electron-transfer flavoprotein + a medium-chain trans-2,3-dehydroacyl-CoA
   Genes: 7765

Genes: 3542, 8756, 4240, 5545, 7765, 9309